Folate polyglutamylation I

Organism: Vitis vinifera
Source: Plant Reactome R-VVN-1119617; GO: tetrahydrofolylpolyglutamate biosynthetic process (GO:0046901)

Inferred computationally, by protein orthology, from the curated rice pathway; names of forms and residue numbers follow that pathway's proteins.

Parent pathway: Cofactor biosyntheses

Steps, following the curated links (steps without a link are placed after those that make their inputs):

Step 1. Glycine hydroxymethyltransferase II
Inputs: 5,10-methylene-THF + Gly + H2O
Outputs: L-Ser + THF
Takes place in: cytosol
Where:
  5,10-methylene-THF = (6R)-5,10-methylenetetrahydrofolic acid
  Gly = glycine zwitterion
  L-Ser = L-serine zwitterion
  THF = (6S)-5,6,7,8-tetrahydrofolate(2-)
Follows, from another pathway: dihydrofolate reductase (in Tetrahydrofolate biosynthesis I)

Step 2. Formate--tetrahydrofolate ligase
Inputs: THF + ATP + HCOOH
Outputs: ADP + Pi + 10-formyl-THF
Takes place in: cytosol
Enzyme or catalyst: Vitvi06g00110, formate-tetrahydrofolate ligase activity (EC 6.3.4.3)
Where:
  HCOOH = formate
  10-formyl-THF = 10-formyltetrahydrofolate(2-)
Follows, from another pathway: Glycine hydroxymethyltransferase (in Glycine biosynthesis I)
Next: step 3

Step 3. an N10-formyl-tetrahydrofolate+L-glutamate+ATP->an N10-formyl-tetrahydrofolate+ADP+phosphate
Inputs: an N10-formyl-tetrahydrofolate + L-Glu + ATP
Outputs: an N10-formyl-tetrahydrofolate + ADP + Pi
Takes place in: cytosol
Enzyme or catalyst: tetrahydrofolate synthase, tetrahydrofolylpolyglutamate synthase activity (EC 6.3.2.17)
Where:
  L-Glu = L-glutamate(1-)
  tetrahydrofolate synthase = any of Vitvi13g00359, Vitvi02g00313

Step 4. folylpolyglutamate synthetase
Inputs: ATP + a tetrahydrofolate polyglutamate + L-Glu
Outputs: ADP + Pi + a tetrahydrofolate polyglutamate
Takes place in: cytosol
Enzyme or catalyst: tetrahydrofolate synthase, tetrahydrofolylpolyglutamate synthase activity (EC 6.3.2.17)
Follows, from another pathway: Glycine hydroxymethyltransferase (in Glycine biosynthesis I); dihydrofolate reductase (in Tetrahydrofolate biosynthesis I)

Step 5. a 5,10-methylene-tetrahydrofolate+L-glutamate+ATP->a 5,10-methylene-tetrahydrofolate+phosphate+ADP
Inputs: 5,10-methylenetetrahydrofolate(2-) + L-Glu + ATP
Outputs: 5,10-methylenetetrahydrofolate(2-) + Pi + ADP
Takes place in: cytosol
Enzyme or catalyst: tetrahydrofolate synthase, tetrahydrofolylpolyglutamate synthase activity (EC 6.3.2.17)
Where:
  5,10-methylenetetrahydrofolate(2-) = (6R)-5,10-methylenetetrahydrofolate(2-)
Follows, from another pathway: Glycine hydroxymethyltransferase (in Glycine biosynthesis I)

Genes (3): Vitvi02g00313, Vitvi06g00110, Vitvi13g00359